Organism: Homo sapiens

Components:
- LPP (Lipoma-preferred partner, UniProt Q93052)
- PLEKHG2 (Pleckstrin homology domain-containing family G member 2, UniProt Q9H7P9)
- CBLC (E3 ubiquitin-protein ligase CBL-C, UniProt Q9ULV8)

hu.MAP: huMAP3_12029.1
Evidence: machine learning method evidence used in automatic assertion (ECO:0008004)

Complex: Predicted complex CBLC-LPP-PLEKHG2
Complex Portal accession: CPX-23192